Organism: Pedobacter heparinus DSM 2366, genome GCF_000023825.1 (Bacteroidota); 7 of 8 orthologous groups of one pathway present.

- UbiE, Ubiquinone/menaquinone biosynthesis C-methylase UbiE/MenG (COG2226): PHEP_RS03995 (WP_012780966.1, 229 aa), PHEP_RS04895 (WP_012781143.1, 243 aa), PHEP_RS07605 (WP_015807348.1, 274 aa), PHEP_RS10065 (WP_162141648.1, 245 aa), PHEP_RS11955 (WP_238326470.1, 246 aa), PHEP_RS20490 (WP_015809909.1, 302 aa)
- CypX, Cytochrome P450 (COG2124; EC 1.14.14.46): PHEP_RS10010 (WP_015807836.1, 738 aa)
- BioF, 7-keto-8-aminopelargonate synthetase (COG0156; EC 2.3.1.47): PHEP_RS09510 (WP_015807733.1, 377 aa), PHEP_RS10885 (WP_015808012.1, 401 aa), PHEP_RS14170 (WP_015808671.1, 427 aa), PHEP_RS16520 (WP_015809124.1, 413 aa), PHEP_RS18105 (WP_015809428.1, 395 aa), PHEP_RS21375 (WP_015810084.1, 356 aa)
- BioA, Adenosylmethionine-8-amino-7-oxononanoate aminotransferase (COG0161; EC 2.6.1.62): PHEP_RS12725 (WP_015808382.1, 422 aa)
- BioD, Dethiobiotin synthetase (COG0132; EC 6.3.3.3): PHEP_RS09505 (WP_015807732.1, 204 aa)
- BioB, Biotin synthase (COG0502; EC 2.8.1.6): PHEP_RS10755 (WP_015807985.1, 335 aa)
- BirA2, Biotin-protein ligase (COG0340; EC 6.3.4.15): PHEP_RS00160 (WP_238326523.1, 244 aa)
Not found in this genome: BioW (COG1424)

Pathway or system: Biotin biosynthesis.
